Organism: Sus scrofa

Receptors in cell-cell communication lists:
FLRT1: listed by ConnectomeDB2025; inferred from the human pair; PMID 26633812
FLRT2: listed by ConnectomeDB2025; inferred from the human pair; PMID 26633812
FLRT3: listed by ConnectomeDB2025; inferred from the human pair; PMID 26633812

Ligand: UNC5C